Glycerophospholipid metabolism in Tepidibacillus decaturensis

Class: Membrane lipid metabolism. Proteins placed by automatic annotation (unreviewed entries).

Member: glycerol-3-phosphate dehydrogenase [NAD(P)(+)] (EC 1.1.1.94); glycerol-3-phosphate dehydrogenase (NAD(+)) (EC 1.1.1.8). Genes: gpsA (U473_06160, A0A135L3S9)
  sn-glycerol 3-phosphate + NAD(+) = dihydroxyacetone phosphate + NADH + H(+) [RHEA:11092]
  sn-glycerol 3-phosphate + NADP(+) = dihydroxyacetone phosphate + NADPH + H(+) [RHEA:11096]
Member: heptaprenylglyceryl phosphate synthase (EC 2.5.1.n9). Genes: pcrB (U473_00095, A0A135L0U9)
  sn-glycerol 1-phosphate + all-trans-heptaprenyl diphosphate = 3-heptaprenyl-sn-glycero-1-phosphate + diphosphate [RHEA:33495]
